A KEGG organism pathway
Organism: Erysipelothrix rhusiopathiae Fujisawa (Prokaryotes > Bacteria > other Bacillota > Erysipelothrix)
The steps and any description are KEGG's general ones. This genome's genes are matched to them by orthology.

Reaction sequence 1 (genes listed for only part of it):
1) L-Aspartate => Iminoaspartate. L-Aspartate + NAD+ <=> Iminoaspartate + NADH + H+ (R07410, EC 1.4.1.21). Catalysed by aspartate dehydrogenase: ERH_0204. Alternatively: L-Aspartate + NADP+ <=> Iminoaspartate + NADPH + H+ (R07407, EC 1.4.1.21). Catalysed by aspartate dehydrogenase: ERH_0204.
2) Iminoaspartate => Quinolinate. Reaction R04292. No gene is listed for this step.
3) Quinolinate => Nicotinate D-ribonucleotide. Reaction R03348. No gene is listed for this step.
4) Nicotinate D-ribonucleotide <=> Deamino-NAD+. ATP + Nicotinate D-ribonucleotide <=> Diphosphate + Deamino-NAD+ (R03005, EC 2.7.7.18). Catalysed by nicotinate-nucleotide adenylyltransferase: nadD (ERH_0932).
5) Deamino-NAD+ => NAD+. ATP + Deamino-NAD+ + L-Glutamine + H2O <=> AMP + Diphosphate + NAD+ + L-Glutamate (R00257, EC 6.3.5.1). Catalysed by NAD+ synthase (glutamine-hydrolysing): nadE (ERH_0093).

Further reactions:
* Nicotinate D-ribonucleotide <=> Nicotinate. Nicotinate D-ribonucleotide + Diphosphate + ADP + Orthophosphate <=> Nicotinate + 5-Phospho-alpha-D-ribose 1-diphosphate + ATP + H2O + H+ (R01724, EC 6.3.4.21). Catalysed by nicotinate phosphoribosyltransferase: pncB (ERH_1001).
* Nicotinate D-ribonucleoside <=> Nicotinate. Nicotinate D-ribonucleoside + Orthophosphate <=> Nicotinate + alpha-D-Ribose 1-phosphate + H+ (R02295, EC 2.4.2.1). Catalysed by purine-nucleoside phosphorylase: deoD (ERH_1339).
* Nicotinamide => Nicotinate. Nicotinamide + H2O <=> Nicotinate + Ammonia (R01268, EC 3.5.1.19). Catalysed by nicotinamidase/pyrazinamidase: ERH_1108.
* Nicotinamide D-ribonucleotide <=> NAD+. ATP + Nicotinamide D-ribonucleotide <=> Diphosphate + NAD+ (R00137, EC 2.7.7.18). Catalysed by nicotinate-nucleotide adenylyltransferase: nadD.
* NAD+ => NADP+. ATP + NAD+ <=> ADP + NADP+ (R00104, EC 2.7.1.23). Catalysed by NAD+ kinase: ppnK (ERH_0018).
* NAD+ => Nicotinamide. NAD+ + Histone N6-acetyl-L-lysine + H2O <=> Nicotinamide + Histone-L-lysine + O-Acetyl-ADP-ribose + H+ (R10633, EC 2.3.1.286). Catalysed by NAD-dependent protein deacetylase/lipoamidase: ERH_1671.
* NAD+ => Nicotinamide. NAD+ + Protein N6-acetyl-L-lysine + H2O <=> Nicotinamide + Protein lysine + O-Acetyl-ADP-ribose + H+ (R10634, EC 2.3.1.286). Catalysed by NAD-dependent protein deacetylase/lipoamidase: ERH_1671.
* Nicotinamide-beta-riboside <=> Nicotinamide. Nicotinamide-beta-riboside + Orthophosphate <=> Nicotinamide + alpha-D-Ribose 1-phosphate (R02294, EC 2.4.2.1). Catalysed by purine-nucleoside phosphorylase: deoD.

Name of this pathway: Nicotinate and nicotinamide metabolism - Erysipelothrix rhusiopathiae Fujisawa
KEGG pathway erh00760
Class: Metabolism > Metabolism of cofactors and vitamins
